One subsystem of EMBL GEMs Asticcacaulis benevestitus DSM 16100 ATCC BAA 896, a genome-scale metabolic model of Asticcacaulis benevestitus DSM 16100 ATCC BAA 896: 3 reactions and 2 genes.
The model file names no subsystems; reactions are grouped by the subsystem or pathway that their identifiers have in BiGG, VMH, KEGG or MetaCyc, so a group may be only a fragment of its pathway.

1. Alpha-N-arabinofuranosidase
   2 H2O + Alpha-L-Arabinan (3 subunits) → 3 L-Arabinose  (extracellular space)
   Genes: WP_018083012.1

2. Ribitol transport in via proton symporter
   H+ [extracellular space] + Ribitol [extracellular space] → H+ [cytosol] + Ribitol [cytosol]

3. Ribitol dehydrogenase, EC 1.1.1.56
   NAD+ + Ribitol ⇌ H+ + NADH + D-Ribulose  (cytosol)
   Genes: WP_018080014.1

Genes: WP_018083012.1, WP_018080014.1

Subsystem: Pentose and glucuronate interconversions